Sphingolipid pathway
Organism: Danio rerio. WikiPathways WP1422.
This pathway was inferred from Homo sapiens pathway WP1422.gpml (WP1422_r137658) with a 91.0% conversion rate.
Classified as: sphingolipid metabolic pathway

The sphingolipid metabolites and genes (with the gene abbreviations shown in boxes, or enzyme names where gene names are ambiguous) are given for the condensation of serine and palmitoyl-CoA to form 3-ketosphinganine (3-ketoSa) by serine palmitoyltransferase, which is reduced to sphinganine (Sa), acylated to dihydroceramides, DHCer, by (DH)Cer synthases, and incorporated into more complex DH-sphingolipids (the 1-phosphate, DHCerP, sphingomyelins, DHSM, glucosylceramides, DHGlcCer, galactosylceramides, DHGalCer, lactosylceramides, DHLacCer, and sulfatides, or desaturated to Cer followed by headgroup addition. Also included are a number of the catabolic genes, e.g., sphingomyelinases, SMases, ceramidases, ASAH, sphingosine kinases, for the formation of sphinganine 1-phosphate (Sa1P) and sphingosine 1-phosphate (So1P), and phosphatases for the reverse reaction and the lyase that cleaves sphingoid base 1-phosphates to ethanolamine phosphate (EP), hexadecanal (C16:0al) and hexadecenal (C16:1al).

This pathway has been updated with information from Lipidmaps>Sphingolipids. Metabolites and proteins from this pathway are coloured orange and have a rounded rectangle shape (where an oval shape indicates that the node only occurs in the LipidMaps pathway). Reactions occurring in the lipidmaps pathways are coloured orange (where a dashed line indicates that the reaction only occurs in the LipidMaps pathway).

Interactions (the order is not curated; it follows the arrows of the diagram):
1. Serine + Palmityl-CoA is converted to 3-ketosphinganine (catalysed by (sptlc2a, sptlc3, sptlc1))
2. 3-ketosphinganine leads to Sphinganine (catalysed by kdsr)
3. Sphinganine is converted to Sa 1-phosphate (catalysed by (sphk2, SPHK1))
4. Sphinganine + (CoA(16:0), CoA(18:0), CoA(20:0), CoA(22:0), CoA(24:0), CoA(24:1), CoA(26:0), CoA(26:1)) is converted to Dihydroceramide (inhibited by Fumonisins B1)
5. Sa 1-phosphate is converted to C16:0-al
6. Sa 1-phosphate leads to Ethanolamine phosphate (catalysed by sgpl1)
7. Sa 1-phosphate is converted to Sphinganine (catalysed by (SGPP2, plpp1a))
8. Dihydroceramide is converted to Sphinganine (catalysed by (asah2, asah1a, acer1))
9. Dihydroceramide is converted to Dihydrosphingosine (catalysed by CDase; PMID 18216770)
10. Dihydroceramide is converted to Ceramides (catalysed by (DEGS2, DEGS1, Dihydroceramide desaturase))
11. Dihydroceramide is converted to DHCer1P (catalysed by cerk)
12. Dihydroceramide is converted to DHGalCer (catalysed by ugt8)
13. Dihydroceramide is converted to DHGlcCer (catalysed by ugcg, cert1a)
14. Dihydroceramide leads to DHSM (catalysed by (SGMS1 (sgms1a), sgms2b), cert1a)
15. Dihydrosphingosine is converted to Dihydroceramide (catalysed by (DH)Cer synthases (serinc1, cers6, cers5, cers4b, cers3b, cers2a); PMID 18216770)
16. Ceramides is converted to Sphingosine (catalysed by (acer1, asah1a, asah2))
17. Ceramides is converted to Cer1P (catalysed by cerk)
18. Ceramides is converted to GalCer (catalysed by ugt8, cert1a)
19. Ceramides is converted to GlcCer (catalysed by ugcg)
20. Ceramides is converted to Sphingomyelin (catalysed by cert1a, (sgms2b, SGMS1 (sgms1a)))
21. Sphingosine is converted to Sphingosine 1-phosphate (catalysed by (sphk2, SPHK1))
22. Sphingosine is converted to Ceramides (catalysed by (DH)Cer synthases (serinc1, cers6, cers5, cers4b, cers3b, cers2a))
23. Sphingosine 1-phosphate is converted to C16:1-al (catalysed by S1P lyase)
24. Sphingosine 1-phosphate is converted to Ethanolamine phosphate (catalysed by SoP lyase1)
25. Sphingosine 1-phosphate is converted to Sphingosine (catalysed by (plpp1a, SGPP2))
26. Cer1P is converted to Ceramides (catalysed by (PPP1CA (ppp1cc), Phosphatase, PPP2CA (ppp2cab)))
27. GalCer is converted to Sulfatide (catalysed by gal3st1a)
28. GlcCer is converted to Ceramides (catalysed by (gba (gba1), Glucosylceramidase, gba2))
29. GlcCer is converted to Lactosylceramide (catalysed by b4galt5)
30. Sphingomyelin is converted to Ceramides (catalysed by (sgms2b, SGMS1 (sgms1a)))
31. DHGalCer is converted to DHST (catalysed by gal3st1a)
32. DHGlcCer is converted to DHLacCer (catalysed by b4galt5)
33. DHSM leads to Dihydroceramide (catalysed by (sgms2b, SGMS1 (sgms1a)))
34. 3-ketodihydroshpingosine is converted to Dihydrosphingosine (catalysed by kdsr)

Genes and proteins (30): serinc1, asah2, cers6, sgpp2, cers5, sgms1a, cers4b, sptlc2a, gal3st1a, ppp1cc, kdsr, sptlc3, cert1a, b4galt5, acer1, asah1a, cerk, sphk2, cers3b, plpp1a, cers2a, sphk1, sgms2b, sptlc1, ppp2cab, gba1, gba2, ugt8, ugcg, sgpl1

Metabolites: Palmityl-CoA (HMDB0001338), C16:1-al, DHST, Sphinganine (HMDB0000269), Sphingosine (HMDB0000252), Dihydroceramide (HMDB0006752), Ceramides (HMDB0004949), DHCer1P (Wikidata Q37611218), DHLacCer (LIPID MAPS LMSP0501AB14), 3-ketodihydroshpingosine (Wikidata Q27109281), Ethanolamine phosphate (CHEBI:17553), Fumonisins B1 (Wikidata Q420762), DHSM (LIPID MAPS LMSP030100A0), DHGlcCer (LIPID MAPS LMSP0501AA04), Sa 1-phosphate (HMDB0001383), 3-ketosphinganine (CHEBI:17862), Serine (HMDB0000187), C16:0-al, Dihydrosphingosine (Wikidata Q27088847), DHGalCer, Sphingosine 1-phosphate (HMDB0000277), Cer1P (CHEBI:13956), GalCer (CHEBI:36498), Sphingomyelin (HMDB0001348), GlcCer (HMDB0000140), Lactosylceramide (HMDB0006750), Sulfatide (HMDB0000024), DEGS2 (Wikidata Q21115762), DEGS1 (Wikidata Q21105760), Dihydroceramide desaturase (Wikidata Q17117943), CoA(16:0), CoA(18:0), CoA(20:0), CoA(22:0), CoA(24:0), CoA(24:1), CoA(26:0), CoA(26:1)

Notes on components:
- asah2: (dihydro)ceramide synthases
- DHST: Where does this abbreviation stand for? dihydrosterigmatocystin?!
- PPP1CA (ppp1cc): protein phosphatase 1 (PP1)
- Phosphatase: protein-serine/threonine phosphatase
- DHCer1P: C16 Dihydroceramide-1-Phosphate
- DHLacCer: C16 DihydroLactosylceramide
- kdsr: 3-ketodihydrosphingosine reductase
- acer1: (dihydro)ceramide synthases. ASAH3 is old name of ACER1
- DHSM: dihydrosphingomyelin
- asah1a: (dihydro)ceramide synthases
- DHGlcCer: C16 Dihydro-Glucosyl- ceramide
- Sa 1-phosphate: sphinganine-1-phosphate
- S1P lyase: sphingosine-1-phosphate (S1P) lyase
- DHGalCer: C16 Dihydro-GalactoCerebroside
- GlcCer: Glucosylceramide
- PPP2CA (ppp2cab): protein phosphatase 2A (PP2A)
- gba (gba1): protein phosphatase 1 (PP1)
- Glucosylceramidase: Glucosylceramidase
- gba2: protein phosphatase 2A (PP2A)
- ugcg: glucosylceramide synthase (GCS)
- sgms2b: Sphingomyelin synthase 2
- SGMS1 (sgms1a): Sphingomyelin synthase 1
- sgpl1: sphinganine-1-phosphate
References:
- Merrill AH Jr et al. (2007) (Glyco)sphingolipidology: an amazing challenge and opportunity for systems biology. Trends Biochem Sci. PMID 17928229
- Hannun YA et al. (2008) Principles of bioactive lipid signalling: lessons from sphingolipids. Nature reviews Molecular cell biology. PMID 18216770
- Merrill AH Jr et al. (2009) Sphingolipidomics: a valuable tool for understanding the roles of sphingolipids in biology and disease. J Lipid Res. PMID 19029065